MapMan bin: Secondary metabolism > terpenoids > mevalonate pathway > mevalonate kinase
Species: Zostera marina
Database: MapMan bin assignment (PLAZA 5.0)
Identifier: 9.1.1.4
Parent bin: Secondary metabolism > terpenoids > mevalonate pathway

Genes assigned to this bin (1):
- Zosma03g17000
